Ubiquinone biosynthesis in Komagataeibacter swingsii

Class: Cofactor biosynthesis. Proteins placed by automatic annotation (unreviewed entries).

Member: 4-hydroxybenzoate polyprenyltransferase (EC 2.5.1.39). Genes: ubiA (CFR76_03535, A0A2V4RNA0)
  all-trans-octaprenyl diphosphate + 4-hydroxybenzoate = 4-hydroxy-3-(all-trans-octaprenyl)benzoate + diphosphate [RHEA:27782]
Member: 2-methoxy-6-polyprenyl-1,4-benzoquinol methylase (EC 2.1.1.201); demethylmenaquinone methyltransferase (EC 2.1.1.163). Genes: ubiE (CFR76_09325, A0A2V4QYA6)
  a 2-methoxy-6-(all-trans-polyprenyl)benzene-1,4-diol + S-adenosyl-L-methionine = a 5-methoxy-2-methyl-3-(all-trans-polyprenyl)benzene-1,4-diol + S-adenosyl-L-homocysteine + H(+) [RHEA:28286]
  a 2-demethylmenaquinol + S-adenosyl-L-methionine = a menaquinol + S-adenosyl-L-homocysteine + H(+) [RHEA:42640]
Member: 3-demethylubiquinol 3-O-methyltransferase (EC 2.1.1.64); 2-polyprenyl-6-hydroxyphenol methylase (EC 2.1.1.222). Genes: ubiG (CFR76_03865, A0A2V4S5V1)
  a 3-demethylubiquinol + S-adenosyl-L-methionine = a ubiquinol + S-adenosyl-L-homocysteine + H(+) [RHEA:44380]
  a 3-(all-trans-polyprenyl)benzene-1,2-diol + S-adenosyl-L-methionine = a 2-methoxy-6-(all-trans-polyprenyl)phenol + S-adenosyl-L-homocysteine + H(+) [RHEA:31411]
Other members. Genes: CFR76_09025 (A0A2V4QYM2), CFR76_06865 (A0A2V4RJM6)
